EMBL GEMs Meiothermus rufus DSM 22234: Purine metabolism
Organism: Meiothermus rufus DSM 22234
3 reactions and 3 genes.
The model file names no subsystems; reactions are grouped by the subsystem or pathway that their identifiers have in BiGG, VMH, KEGG or MetaCyc, so a group may be only a fragment of its pathway.

- ATP + Deoxyadenosine → ADP + DAMP + H+ in the cytosol. Deoxyadenosine kinase (EC 2.7.1.76), encoded by WP_027881481.1.
- ATP + Deoxyguanosine → ADP + DGMP + H+ in the cytosol. Deoxyguanosine kinase (EC 2.7.1.113, 2.7.1.145, 2.7.1.74), encoded by WP_027881480.1.
- ATP + IDP → ADP + ITP in the cytosol. Nucleoside diphosphate kinase  ATPIDP (EC 2.7.4.6), encoded by WP_027883580.1.